Type VI secretion system in Paracoccus denitrificans PD1222

Genome GCF_000203895.1 (Alphaproteobacteria); 14 of 25 orthologous groups present.

- TssA, Type VI secretion system cap component TssA/VasJ/EvfE, contains ImpA_N domain (COG3515): PDEN_RS12140 (WP_011748722.1, 376 aa)
- TssB, Type VI secretion system sheath component TssB/VipA/Hcp2 (COG3516): PDEN_RS12145 (WP_011748723.1, 180 aa)
- TssC, Type VI secretion system sheath component TssC/VipB (COG3517): PDEN_RS12150 (WP_011748724.1, 504 aa)
- TssD, Type VI secretion system tube protein TssD/Hcp (COG3157): PDEN_RS12155 (WP_011748725.1, 162 aa)
- TssE, Type VI secretion system baseplate component TssE (COG3518): PDEN_RS12160 (WP_011748726.1, 248 aa)
- TssF, Type VI secretion system baseplate component TssF/VasA (COG3519): PDEN_RS12165 (WP_011748727.1, 620 aa)
- TssG, Type VI secretion system baseplate component TssG (COG3520): PDEN_RS12170 (WP_011748728.1, 345 aa)
- TssI, Type VI secretion system spike component VgrG/TssI (COG3501): PDEN_RS12205 (WP_011748735.1, 783 aa)
- TssJ, Type VI secretion system outer membrane lipoprotein TssJ/VasD/EvfM/SciN (COG3521): PDEN_RS12180 (WP_011748730.1, 157 aa)
- TssK, Type VI secretion system baseplate component TssK/ImpJ/VasE (COG3522): PDEN_RS12185 (WP_011748731.1, 444 aa)
- TssL, Type VI secretion system membrane component TssL/VasF/DotU (COG3455): PDEN_RS12190 (WP_011748732.1, 463 aa)
- TssM, Type VI secretion system membrane component TssM/ImcF/VasK (COG3523): PDEN_RS12195 (WP_011748733.1, 1176 aa), PDEN_RS12210 (WP_011748736.1, 801 aa)
- Fha1, Type VI secretion system component, contains N-terminal FHA domain (COG3456): PDEN_RS12175 (WP_011748729.1, 411 aa)
- TagF, Type VI secretion system regulator TagF/ImpM/SciT (COG3913): PDEN_RS12200 (WP_011748734.1, 171 aa)
Not found in this genome: TssN (COG6047), TssO (COG6048), PAAR (COG4104), TagJ (COG4455), TagO (COG6040), Tai4 (COG6045), Tsi6 (COG6042), Tsi6 (COG6043), TsiV (COG6046), Tae4 (COG6044), VasL (COG6041)
